ADP-L-glycero-beta-D-manno-heptose biosynthesis in Paludibacterium purpuratum

Class: Nucleotide-sugar biosynthesis. Proteins placed by automatic annotation (unreviewed entries).

Sub-pathway: ADP-L-glycero-beta-D-manno-heptose from D-glycero-beta-D-manno-heptose 7-phosphate
Step 4 of 4: ADP-glyceromanno-heptose 6-epimerase (EC 5.1.3.20). Genes: hldD (DFP86_101232, A0A4R7BEZ1)
  ADP-D-glycero-beta-D-manno-heptose = ADP-L-glycero-beta-D-manno-heptose [RHEA:17577]
